Sulfur metabolism in Cardiobacterium hominis 612 ETAR 1001 5485 127101
Subsystem of AGORA2 Cardiobacterium hominis 612 ETAR 1001 5485 127101, a genome-scale metabolic model of Cardiobacterium hominis 612 ETAR 1001 5485 127101, version 2.01. It holds 6 reactions and 6 genes.

1. Hydrogen sulfide oxidation (H2SO)
   Hydrogen sulfide + 2 O2 -> 2 H+ + sulfate  (cytosol)

2. Sulfate adenyltransferase (SADT2), EC 2.7.7.4
   ATP + GTP + H2O + sulfate -> 5-adenylyl sulfate(2-) + GDP + phosphate + Diphosphate  (cytosol)
   Genes: ADB55_RS06120 and ADB55_RS06125
   MetaNetX MNXR69878

3. AMP,sulfite:(FAD) oxidoreductase (AMPSO3OX), EC 1.8.99.2
   AMP + FAD + 2 H+ + Sulfite <-> 5-adenylyl sulfate(2-) + FADH2  (cytosol)
   MetaNetX MNXR85785

4. sulfite reductase (NADPH2) (SULR), EC 1.8.2.2
   3 H2O + Hydrogen sulfide + 3 NADP+ <-> 5 H+ + 3 NADPH + Sulfite  (cytosol)
   Genes: ADB55_RS04710 and ADB55_RS04695
   MetaNetX MNXR84247

5. AMP,sulfite:thioredoxin-disulfide oxidoreductase(adenosine-5-phosphosulfate-forming) (PAAMOR), EC 1.8.4.10
   H2O + Phosphoadenosine phosphosulfate + Reduced thioredoxin -> AMP + 2 H+ + phosphate + Sulfite + Oxidized thioredoxin  (cytosol)
   Genes: ADB55_RS06115 and ADB55_RS06115
   MetaNetX MNXR81713

6. Thioredoxin reductase (EC 1.8.1.9) (TRDRr)
   H+ + NADPH + Oxidized thioredoxin <-> NADP+ + Reduced thioredoxin  (cytosol)
   Genes: ADB55_RS12200
   MetaNetX MNXR84310

Genes: ADB55_RS06115, ADB55_RS06120, ADB55_RS06125, ADB55_RS04710, ADB55_RS04695, ADB55_RS12200